UDP-alpha-D-glucuronate biosynthesis in Marinobacter profundi

Class: Nucleotide-sugar biosynthesis. Proteins placed by automatic annotation (unreviewed entries).

Sub-pathway: UDP-alpha-D-glucuronate from UDP-alpha-D-glucose
Step 1 of 1: UDP-glucose 6-dehydrogenase (EC 1.1.1.22). Genes: CLH61_04090 (A0A2G1UPC0)
  UDP-alpha-D-glucose + 2 NAD(+) + H2O = UDP-alpha-D-glucuronate + 2 NADH + 3 H(+) [RHEA:23596]
